flavin biosynthesis I (bacteria and plants)

Organism: Camellia sinensis
Source: TeaCyc enzyme list, placed on PMN pathways by enzyme name (computationally predicted pathway/genome database)

Identifier: RIBOSYN2-PWY
Synonyms: riboflavin, FMN and FAD biosynthesis; vitamin B2 biosynthesis
Pathway class: Flavin Biosynthesis
Evidence in the reference record: experimental

Summary (from the reference record of this pathway):
General background: Riboflavin (vitamin B2) is produced exclusively in microorganisms and plants and has to be taken up by humans through their diet. In addition, a large amount of riboflavin is manufactured biotechnically to satisfy the need for this vitamin in human and animal nutrition and as a food colorant [PMID 16010344]. Riboflavin is the precursor for the flavocoenzymes FMN and FAD which constitute essential cofactors in crucial life processes in all organisms such as electron transport, photosynthesis, fatty acid oxidation and vitamin metabolism [PMID 16183635]. About the pathway: The biosynthesis of riboflavin is fed by two branches and is built from one molecule of GTP and two molecules of ribulose 5-phosphate. The first committed step in the pathway is catalyzed by GTP cyclohydrolase II which is a bifunctional enzyme also expressing 3,4-dihydroxy-2-butanone 4-phosphate synthase activity. Therefore the enzyme catalyzes the first steps in both branches, i.e. the formation of the pyrimidine and of the carbohydrate from GTP and ribulose-5-phosphate, respectively [PMID 7642114] [PMID 10783978]. The deamination of the reaction product 2,5-diamino-6-ribosylamino-4(3H)-pyrimidinone 5'-phosphate to form 5-amino-6-ribosylamino-2,4(1H,3H)-pyrimidinedione 5'-phosphate is carried out by diaminohydroxyphosphoribosylaminopyrimidine deaminase which activity has been demonstrated in Arabidopsis thaliana [PMID 15208317]. The further metabolization to 5-amino-6-ribitylamino-2,4(1H,3H)-pyrimidinedione occurs by the consecutive action of a reductase and a phosphatase which both have not yet been identified in Arabidopsis. The condensation of that pyrimidine derivative with 3,4-dihydroxy-2-butanone-4-phosphate (from the ribulose 5-phosphate branch) to afford 6,7-dimethyl-8-ribityllumazine is carried out by 6,7-dimethyl-8-ribityllumazine (DMRL) synthase [PMID 10419541], an enzyme with a complex structure of 60 identical 16.5-kDa subunits [PMID 10595538]. The following dismutation of 6,7-dimethyl-8-ribityllumazine to form riboflavin is catalyzed by riboflavin synthase. The dismutation side-product 5-amino-6-ribitylamino-2,4(1H,3H)-pyrimidinedione is than recycled and fed back to the riboflavin biosynthetic route [PMID 15927885]. Beyond the scope of riboflavin biosynthesis the formation of the flavocoenzymes FMN and FAD is catalyzed by two phosphotransferases, i.e. riboflavin kinase and FMN adenylyltransferase, respectively. The former enzyme has been identified and characterized in Arabidopsis actually demonstrating the bifunctional nature of the enzyme as riboflavin synthase/FMN hydrolase [PMID 16183635].

Reactions in order:
1. 4 H2O + GTP => 3 H+ + 2 phosphate + 2,5-diamino-6-(5-phospho-D-ribosylamino)pyrimidin-4(3H)-one + formate (EC 3.5.4.25; GTP-CYCLOHYDRO-II-RXN)
   enzyme: GTP cyclohydrolase II, encoded by CSS0005330, CSS0006630, CSS0009365, CSS0014798, CSS0019141
2. H+ + H2O + 2,5-diamino-6-(5-phospho-D-ribosylamino)pyrimidin-4(3H)-one => 5-amino-6-(5-phospho-D-ribosylamino)uracil + ammonium (EC 3.5.4.26; RIBOFLAVINSYNDEAM-RXN)
   enzyme: diaminohydroxyphosphoribosylaminopyrimidine deaminase, encoded by CSS0001208, CSS0029232
3. 5-amino-6-(5-phospho-D-ribosylamino)uracil + NADPH + H+ => 5-amino-6-(5-phospho-D-ribitylamino)uracil + NADP+ (EC 1.1.1.193; RIBOFLAVINSYNREDUC-RXN)
   enzyme: 5-amino-6-(5-phosphoribosylamino)uracil reductase, encoded by CSS0025571, CSS0046891
4. 5-amino-6-(5-phospho-D-ribitylamino)uracil + H2O => 5-amino-6-(D-ribitylamino)uracil + phosphate (EC 3.1.3.104; RIBOPHOSPHAT-RXN)
   enzyme: 5-amino-6-(5-phospho-D-ribitylamino)uracil phosphatase, encoded by CSS0024669, CSS0005641, CSS0012089
5. D-ribulose 5-phosphate => H+ + formate + 1-deoxy-L-glycero-tetrulose 4-phosphate (EC 4.1.99.12; DIOHBUTANONEPSYN-RXN)
   enzyme: 3,4-dihydroxy-2-butanone-4-phosphate synthase, encoded by CSS0005330
6. 5-amino-6-(D-ribitylamino)uracil + 1-deoxy-L-glycero-tetrulose 4-phosphate => H+ + 6,7-dimethyl-8-(1-D-ribityl)lumazine + phosphate + 2 H2O (EC 2.5.1.78; LUMAZINESYN-RXN)
   enzyme: 6,7-dimethyl-8-ribityllumazine synthase, encoded by CSS0024434, CSS0012879, CSS0013668, CSS0034557, CSS0036502
   follows step 4
7. H+ + 2 6,7-dimethyl-8-(1-D-ribityl)lumazine => 5-amino-6-(D-ribitylamino)uracil + riboflavin (EC 2.5.1.9; RIBOFLAVIN-SYN-RXN)
   enzyme: riboflavin synthase, encoded by CSS0042510, CSS0044059, CSS0002926, CSS0039738
8. ATP + riboflavin => FMN + ADP + H+ (EC 2.7.1.26; RIBOFLAVINKIN-RXN)
   enzyme: riboflavin kinase, encoded by CSS0022098, CSS0023132, CSS0003043
9. FMN + ATP + H+ <=> FAD + diphosphate (EC 2.7.7.2; FADSYN-RXN)
   enzyme: FMN adenylyltransferase, encoded by CSS0044786, CSS0032634, CSS0035224

Genes (27): CSS0005330, CSS0006630, CSS0009365, CSS0014798, CSS0019141, CSS0001208, CSS0029232, CSS0025571, CSS0046891, CSS0024669, CSS0005641, CSS0012089, CSS0024434, CSS0012879, CSS0013668, CSS0034557, CSS0036502, CSS0042510, CSS0044059, CSS0002926, CSS0039738, CSS0022098, CSS0023132, CSS0003043, CSS0044786, CSS0032634, CSS0035224
